INTS12: predicted functional interactions
Reactome functional interaction network. Organism: Homo sapiens.

- INTS12 has a predicted functional interaction (classifier score) with PPP2R1A (0.88).